boc
Organism: Xenopus tropicalis

Ligands in cell-cell communication lists:
- dhh: listed by ConnectomeDB2025; inferred from the human pair; PMID 20519495
- ihh: listed by ConnectomeDB2025; inferred from the human pair; PMID 20519495
- shh: listed by ConnectomeDB2025; inferred from the human pair; PMID 16647304, 17086203